Organism: Allium sativum
Source: MapMan bin assignment (PLAZA 5.0)

Genes assigned to this bin (5):
Asa4G05788, Asa8G02978, Asa8G02979, Asa8G04817, Asa8G04818

MapMan bin: Chromatin organisation > nucleosome remodeling > ISWI chromatin remodeling complexes > ISWI-CRA complex > component RINGLET/RLT
Identifier: 12.4.2.3.1
Parent bin: Chromatin organisation > nucleosome remodeling > ISWI chromatin remodeling complexes > ISWI-CRA complex
